tRNA modification in Escherichia coli O157 H7 str Sakai

Genome GCF_000008865.2 (Gammaproteobacteria); 44 of 67 orthologous groups present.

- DusA, tRNA-dihydrouridine synthase (COG0042; EC 1.3.1.91): ECs_3026 (NP_311053.1, 316 aa), ECs_4132 (NP_312159.1, 321 aa), ECs_5031 (NP_313058.1, 345 aa)
- MiaA, tRNA A37 N6-isopentenylltransferase MiaA (COG0324; EC 2.5.1.75): ECs_5147 (NP_313174.1, 316 aa)
- MiaB, tRNA A37 methylthiotransferase MiaB (COG0621; EC 2.8.4.3): ECs_0699 (NP_308726.1, 474 aa), ECs_0915 (NP_308942.1, 441 aa)
- TsaB, tRNA A37 threonylcarbamoyladenosine modification protein TsaB (COG1214): ECs_2516 (NP_310543.1, 231 aa)
- TsaC, tRNA A37 threonylcarbamoyladenosine synthetase subunit TsaC/SUA5/YrdC (COG0009; EC 2.7.7.87): ECs_1839 (NP_309866.4, 206 aa), ECs_4148 (NP_312175.1, 190 aa)
- TsaD, tRNA A37 threonylcarbamoyltransferase TsaD (COG0533; EC 2.3.1.234): ECs_3947 (NP_311974.1, 337 aa)
- TsaE, tRNA A37 threonylcarbamoyladenosine biosynthesis protein TsaE (COG0802): ECs_5144 (NP_313171.1, 153 aa)
- TcdA, tRNA A37 threonylcarbamoyladenosine dehydratase (COG1179): ECs_3672 (NP_311699.1, 268 aa)
- Bud32, tRNA A37 threonylcarbamoyltransferase component Bud32 (COG3642): ECs_4503 (NP_312530.1, 235 aa)
- TrmB, tRNA G46 N7-methylase TrmB (COG0220; EC 2.1.1.33): ECs_3836 (NP_311863.1, 239 aa)
- TrmD, tRNA G37 N-methylase TrmD (COG0336; EC 2.1.1.228): ECs_3470 (NP_311497.1, 255 aa)
- MnmA, tRNA U34 2-thiouridine synthase MnmA/TrmU, contains the PP-loop ATPase domain (COG0482; EC 2.8.1.13): ECs_1605 (NP_309632.2, 368 aa)
- MnmC, tRNA U34 5-methylaminomethyl-2-thiouridine-forming methyltransferase MnmC (COG4121; EC 2.1.1.61): ECs_3208 (NP_311235.2, 668 aa)
- MnmE, tRNA U34 5-carboxymethylaminomethyl modifying GTPase MnmE/TrmE (COG0486): ECs_4641 (NP_312668.1, 454 aa)
- MnmG, tRNA U34 5-carboxymethylaminomethyl modifying enzyme MnmG/GidA (COG0445): ECs_4683 (NP_312710.1, 629 aa)
- PcnB, tRNA nucleotidyltransferase/poly(A) polymerase (COG0617; EC 2.7.7.72): ECs_0147 (NP_308174.3, 465 aa), ECs_3939 (NP_311966.1, 412 aa)
- QueA, S-adenosylmethionine:tRNA-ribosyltransferase-isomerase (queuine synthetase) (COG0809; EC 2.4.99.17): ECs_0456 (NP_308483.1, 356 aa)
- QueC, 7-cyano-7-deazaguanine synthase (queuosine biosynthesis) (COG0603; EC 6.3.4.20): ECs_0498 (NP_308525.1, 231 aa)
- QueD, 6-pyruvoyl-tetrahydropterin synthase (COG0720; EC 4.1.2.50): ECs_3620 (NP_311647.1, 121 aa)
- QueE, 7-carboxy-7-deazaguanine synthase NrdG/QueE (COG0602; EC:4.3.99.3): ECs_3633 (NP_311660.1, 223 aa), ECs_5214 (NP_313241.1, 154 aa)
- QueFC, NADPH-dependent 7-cyano-7-deazaguanine reductase QueF, C-terminal domain (COG0780; EC 1.7.1.13): ECs_3654 (NP_311681.1, 282 aa)
- QueG, Epoxyqueuosine reductase QueG (queuosine biosynthesis) (COG1600; EC 1.17.99.6): ECs_5142 (NP_313170.2, 379 aa)
- SelU, tRNA 2-selenouridine synthase SelU, contains rhodanese domain (COG2603; EC 2.5.1.-): ECs_0564 (NP_308591.1, 364 aa)
- SpoU, tRNA G18 (ribose-2'-O)-methylase SpoU (COG0566; EC 2.1.1.34): ECs_3447 (NP_311474.1, 345 aa), ECs_4526 (NP_312553.2, 218 aa), ECs_5156 (NP_313183.1, 243 aa)
- TadA, tRNA(Arg) A34 adenosine deaminase TadA (COG0590; EC 3.5.4.33): ECs_3425 (NP_311452.2, 167 aa)
- RluF, tRNA(Tyr)-35 pseudouridylate synthase RluF (COG1187): ECs_1607 (NP_309634.3, 217 aa), ECs_1841 (NP_309868.1, 290 aa), ECs_3075 (NP_311102.1, 231 aa), ECs_5005 (NP_313032.1, 290 aa)
- Tgt, Queuine/archaeosine tRNA-ribosyltransferase (COG0343; EC 2.4.2.29): ECs_0457 (NP_308484.1, 375 aa)
- TilS, tRNA(Ile)-lysidine synthase TilS/MesJ or tRNA-C32 2-thiocytidine synthase TtcA (COG0037; EC 6.3.4.19;EC 2.8.1.-): ECs_0190 (NP_308217.1, 431 aa), ECs_1928 (NP_309955.1, 311 aa)
- TmcA, tRNA(Met) C34 N-acetyltransferase TmcA (COG1444; EC 2.3.1.193): ECs_3336 (NP_311363.1, 671 aa)
- Trm4, tRNA-C34 or C48 C5-methylase Trm4/Trm9 (COG0144; EC:2.1.1.229;EC 2.1.1.-): ECs_2545 (NP_310572.3, 506 aa), ECs_4154 (NP_312181.2, 429 aa)
- Trm7, tRNA-C32/G34 (ribose-2'-O)-methylase Trm7 (COG0293; EC 2.1.1.205): ECs_4058 (NP_312085.1, 209 aa)
- TrmA, tRNA/tmRNA/rRNA uracil-C5-methylase, TrmA/RlmC/RlmD family (COG2265; EC 2.1.1.35;EC 2.1.1.189;EC 2.1.1.190): ECs_0939 (NP_308966.1, 375 aa), ECs_3645 (NP_311672.2, 433 aa), ECs_4896 (NP_312923.1, 366 aa)
- TrmJ, tRNA-C32,U32 (ribose-2'-O)-methylase TrmJ or a related methyltransferase (COG0565; EC 2.1.1.200): ECs_3398 (NP_311425.1, 245 aa), ECs_5361 (NP_313388.1, 228 aa)
- Dcm, tRNA-C38 C5-methylase DNMT2/TRDMT1 (COG0270; EC 2.1.1.204): ECs_1953 (NP_309980.1, 383 aa), ECs_2699 (NP_310726.1, 472 aa)
- CmoB, tRNA-U34 carboxymethyltransferase CmoB (COG0500; EC 2.5.1.-): ECs_1656 (NP_309683.2, 222 aa), ECs_4325 (NP_312352.2, 352 aa)
- CmoM, tRNA-U34 5-carboxymethoxyuridine methylase CmoM (COG2227; EC:2.1.1.-): ECs_3115 (NP_311142.1, 240 aa)
- TapT, tRNA-U47 aminocarboxypropyltransferase TapT (COG1187; EC:2.5.1.25): ECs_1607 (NP_309634.3, 217 aa), ECs_1841 (NP_309868.1, 290 aa), ECs_3075 (NP_311102.1, 231 aa), ECs_5005 (NP_313032.1, 290 aa)
- TrmL, tRNA(Leu) C34 or U34 (ribose-2'-O)-methylase TrmL, contains SPOUT domain (COG0219; EC 2.1.1.207): ECs_4484 (NP_312511.1, 157 aa)
- TrmN6, tRNA1(Val) A37 N6-methylase TrmN6 (COG4123; EC 2.1.1.223): ECs_3441 (NP_311468.2, 245 aa)
- TrmO, tRNA (Thr-GGU) A37 N6-methylase (COG1720; EC 2.1.1.-): ECs_0197 (NP_308224.1, 235 aa)
- Trm14, tRNA-G6 N2-methylase Trm14 (COG0116; EC 2.1.1.256): ECs_1032 (NP_309059.1, 702 aa)
- TruA, tRNA-U38,U39,U40 pseudouridine synthase TruA (COG0101; EC 5.4.99.12): ECs_3202 (NP_311229.1, 270 aa)
- TruB, tRNA-U55 pseudouridine synthase TruB (COG0130; EC 5.4.99.25): ECs_4047 (NP_312074.1, 314 aa)
- TruD, tRNA(Glu) U13 pseudouridine synthase TruD (COG0585; EC 5.4.99.27): ECs_3599 (NP_311626.1, 349 aa)
Not found in this genome: MiaE (COG4445), Pcc1 (COG2892), Trm11 (COG1041), CCA1 (COG1746), Cgi121 (COG1617), Gcd14 (COG2519), Pus10 (COG1258), SEN2 (COG1676), Tan1 (COG1818), Thg1 (COG4021), TiaS (COG1571), TmcAL (COG1323), Trl1 (COG5324), Trm5 (COG2520), TrmFO (COG1206), TrmK (COG2384), TrmR (COG4122), TrmY (COG1901), Trm1 (COG1867), Trm10 (COG2419), Tyw1 (COG0731), Tyw3 (COG1590),  (COG2117)
